Carbohydrate metabolism > sucrose metabolism > biosynthesis > cytosolic fructose-1,6-bisphosphatase
Tripterygium wilfordii, MapMan bin assignment (PLAZA 5.0)

Identifier: 3.1.2.3
Parent bin: Carbohydrate metabolism > sucrose metabolism > biosynthesis

Genes assigned to this bin (1):
- TWI59G0404
